Organism: Macaca mulatta

Ligands in cell-cell communication lists:
ALCAM: listed by ConnectomeDB2025; inferred from the human pair; PMID 16352806
CD72: listed by ConnectomeDB2025; inferred from the human pair; PMID 39026665
CDCP1: listed by ConnectomeDB2025; inferred from the human pair; PMID 28760953, 39455095

Receptor: CD6